Carbohydrate metabolism

Organism: Papaver somniferum
Source: Plant Reactome R-PSO-2883407; GO: carbohydrate metabolic process (GO:0005975)

Inferred computationally, by protein orthology, from the curated rice pathway; names of forms and residue numbers follow that pathway's proteins.

Parent pathway: Metabolism and regulation
Contains the pathways:
- CMP-KDO biosynthesis II (from D-arabinose 5-phosphate)
- Cytosolic glycolysis
- Plastid glycolysis
- Calvin cycle
- Dolichyl-diphosphooligosaccharide biosynthesis
- Stachyose biosynthesis
- Cellulose biosynthesis
- Starch biosynthesis
- Sucrose biosynthesis
- GDP-D-rhamnose biosynthesis
- GDP-L-fucose biosynthesis I (from GDP-D-mannose)
- GDP-mannose metabolism
- Peptidoglycan biosynthesis I
- UDP-D-glucuronate biosynthesis (from myo-inositol)
- UDP-D-xylose biosynthesis
- UDP-L-arabinose biosynthesis and transport
- UDP-D-apiose biosynthesis
- Fructan biosynthesis
- Galactose degradation II
- Glycerol degradation I
- Mannose degradation
- Trehalose biosynthesis I
- Trehalose degradation II
- Xylan biosynthesis
- Xyloglucan biosynthesis
- Xylogalacturonan biosynthesis
- Xylose degradation

Participating genes (sub-pathways included) (239): C5167_000117, C5167_000328, C5167_000961, C5167_005384, C5167_005579, C5167_014037, C5167_015170, C5167_016844, C5167_017757, C5167_032099, C5167_033704, C5167_034698, C5167_039655, C5167_039740, C5167_040002, C5167_041293, C5167_042319, C5167_043087, C5167_045823, C5167_050947, C5167_050948, LOC113271433, LOC113271531, LOC113271552, LOC113273312, LOC113274533, LOC113274885, LOC113274913, LOC113275212, LOC113275213, LOC113275334, LOC113275538, LOC113275578, LOC113275836, LOC113276417, LOC113277550, LOC113277780, LOC113277795, LOC113279948, LOC113281130, LOC113281293, LOC113281781, LOC113282006, LOC113282039, LOC113282073, LOC113282164, LOC113282235, LOC113282527, LOC113282731, LOC113282757, LOC113282912, LOC113282998, LOC113283143, LOC113283519, LOC113283590, LOC113284458, LOC113287415, LOC113287420, LOC113287634, LOC113287947, LOC113288319, LOC113288331, LOC113288675, LOC113288813, LOC113288868, LOC113289538, LOC113289581, LOC113289632, LOC113289692, LOC113289748, LOC113289756, LOC113289831, LOC113289839, LOC113290301, LOC113291734, LOC113293514, LOC113294277, LOC113295065, LOC113295692, LOC113296146, LOC113296478, LOC113296678, LOC113296752, LOC113297137, LOC113297138, LOC113297448, LOC113297611, LOC113297657, LOC113297734, LOC113297789, LOC113297824, LOC113297923, LOC113297995, LOC113298121, LOC113298328, LOC113298369, LOC113298544, LOC113298746, LOC113298929, LOC113299017, LOC113299021, LOC113299459, LOC113299594, LOC113299843, LOC113299937, LOC113300287, LOC113300334, LOC113300388, LOC113300394, LOC113300503, LOC113301155, LOC113301389, LOC113301439, LOC113301444, LOC113301449, LOC113301600, LOC113301669, LOC113301811, LOC113301865, LOC113302205, LOC113302397, LOC113302872, LOC113303175, LOC113303366, LOC113303983, LOC113303986, LOC113304031, LOC113304440, LOC113304454, LOC113304587, LOC113304592, LOC113304659, LOC113304905, LOC113304940, LOC113305131, LOC113305505, LOC113306566, LOC113306640, LOC113306787, LOC113306833, LOC113307747, LOC113309123, LOC113309409, LOC113309492, LOC113309532, LOC113310307, LOC113310687, LOC113310770, LOC113310922, LOC113311495, LOC113312224, LOC113312329, LOC113312717, LOC113314020, LOC113314045, LOC113314407, LOC113314454, LOC113318036, LOC113318159, LOC113318320, LOC113318565, LOC113318595, LOC113318628, LOC113318778, LOC113318794, LOC113318867, LOC113318875, LOC113318903, LOC113318968, LOC113319127, LOC113319567, LOC113320105, LOC113320282, LOC113320791, LOC113320943, LOC113321482, LOC113322057, LOC113322167, LOC113322389, LOC113322391, LOC113322499, LOC113322510, LOC113322703, LOC113322985, LOC113322995, LOC113323893, LOC113323941, LOC113324306, LOC113324337, LOC113325216, LOC113332911, LOC113346944, LOC113347372, LOC113347496, LOC113347617, LOC113347712, LOC113348066, LOC113348250, LOC113348350, LOC113348425, LOC113348707, LOC113348940, LOC113348999, LOC113349112, LOC113349606, LOC113349712, LOC113349944, LOC113350369, LOC113350445, LOC113350557, LOC113351206, LOC113352369, LOC113353465, LOC113354042, LOC113354115, LOC113355249, LOC113355598, LOC113355726, LOC113355868, LOC113355896, LOC113356035, LOC113356086, LOC113356177, LOC113356700, LOC113356765, LOC113356781, LOC113356818, LOC113357594, LOC113358170, LOC113358220, LOC113358407, LOC113358424, LOC113358475, LOC113358796, LOC113359473, LOC113359519, LOC113360846, LOC113361192, LOC113362031